Organism: Aspergillus pseudonomiae. Proteins placed by automatic annotation (unreviewed entries).

Sub-pathway: L-arginine from L-ornithine and carbamoyl phosphate
Step 3 of 3: argininosuccinate lyase (EC 4.3.2.1). Genes: BDV37DRAFT_224351 (A0A5N7DNB3)
  2-(N(omega)-L-arginino)succinate = fumarate + L-arginine [RHEA:24020]

Sub-pathway: N(2)-acetyl-L-ornithine from L-glutamate
Step 1 of 4: amino-acid N-acetyltransferase (EC 2.3.1.1). Genes: BDV37DRAFT_197487 (A0A5N7D4M4)
  L-glutamate + acetyl-CoA = N-acetyl-L-glutamate + CoA + H(+) [RHEA:24292]
Step 1 of 4: amino-acid N-acetyltransferase (EC 2.3.1.1); glutamate N-acetyltransferase (EC 2.3.1.35). Genes: BDV37DRAFT_289321 (A0A5N7CTN8)
  L-glutamate + acetyl-CoA = N-acetyl-L-glutamate + CoA + H(+) [RHEA:24292]
  N(2)-acetyl-L-ornithine + L-glutamate = N-acetyl-L-glutamate + L-ornithine [RHEA:15349]

Not placed at a step:
Other members. Genes: BDV37DRAFT_107597 (A0A5N6HRY6), BDV37DRAFT_168235 (A0A5N6IFT2), BDV37DRAFT_277641 (A0A5N7DUF6)

Pathway: L-arginine biosynthesis (amino-acid biosynthesis) in Aspergillus pseudonomiae.
